UMP biosynthesis via de novo pathway in Thermosulfidibacter takaii ABI70S6

Class: Pyrimidine metabolism. Proteins placed by automatic annotation (unreviewed entries).

Sub-pathway: (S)-dihydroorotate from bicarbonate
Step 1 of 3: carbamoyl-phosphate synthase (glutamine-hydrolyzing) (EC 6.3.5.5); glutaminase (EC 3.5.1.2). Genes: carA (TST_0279, A0A0S3QRX6)
  hydrogencarbonate + L-glutamine + 2 ATP + H2O = carbamoyl phosphate + L-glutamate + 2 ADP + phosphate + 2 H(+) [RHEA:18633]
  L-glutamine + H2O = L-glutamate + NH4(+) [RHEA:15889]
Step 1 of 3: carbamoyl-phosphate synthase (glutamine-hydrolyzing) (EC 6.3.5.5); carbamoyl-phosphate synthase (ammonia) (EC 6.3.4.16). Genes: carB (TST_1061, A0A0S3QU40)
  hydrogencarbonate + L-glutamine + 2 ATP + H2O = carbamoyl phosphate + L-glutamate + 2 ADP + phosphate + 2 H(+) [RHEA:18633]
  hydrogencarbonate + NH4(+) + 2 ATP = carbamoyl phosphate + 2 ADP + phosphate + 2 H(+) [RHEA:18029]
Step 2 of 3: aspartate carbamoyltransferase (EC 2.1.3.2). Genes: pyrB (TST_0880, A0A0S3QTL6)
  carbamoyl phosphate + L-aspartate = N-carbamoyl-L-aspartate + phosphate + H(+) [RHEA:20013]
Step 3 of 3: dihydroorotase (EC 3.5.2.3). Genes: pyrC (TST_0278, A0A0S3QRX1)
  (S)-dihydroorotate + H2O = N-carbamoyl-L-aspartate + H(+) [RHEA:24296]

Sub-pathway: UMP from orotate
Step 1 of 2: orotate phosphoribosyltransferase (EC 2.4.2.10). Genes: pyrE (TST_0333, A0A0S3QS41)
  orotidine 5'-phosphate + diphosphate = orotate + 5-phospho-alpha-D-ribose 1-diphosphate [RHEA:10380]
Step 2 of 2: orotidine-5'-phosphate decarboxylase (EC 4.1.1.23). Genes: pyrF (TST_1737, A0A0S3QW33)
  orotidine 5'-phosphate + H(+) = UMP + CO2 [RHEA:11596]

Not placed at a step:
Other members. Genes: TST_1104 (A0A0S3QU98)
